EMBL GEMs Yuhushiella deserti CGMCC 4 5579: genome-scale metabolic model of Yuhushiella deserti CGMCC 4 5579
Built automatically with CarveMe from the RefSeq genome (Machado et al. 2018, PMID 30192979).

The model has 1627 reactions, 1141 metabolites and 936 genes. Metabolites by compartment: cytosol 830, periplasm 157, extracellular space 154.
The model file names no subsystems; reactions are grouped by the subsystem or pathway that their identifiers have in BiGG, VMH, KEGG or MetaCyc, so a group may be only a fragment of its pathway.

Subsystems (reactions, genes):
- Exchange and demand reactions: 155, 0
- Cofactor and Prosthetic Group Biosynthesis: 126, 119
- Transport, Inner Membrane: 113, 56
- Nucleotide Salvage Pathway: 110, 65
- Cell Envelope Biosynthesis: 101, 46
- Alternate Carbon Metabolism: 94, 84
- Transport: 75, 70
- Glycerophospholipid metabolism: 74, 23
- Membrane Lipid Metabolism: 50, 35
- Transport, Outer Membrane Porin: 44, 1
- Transport, extracellular: 38, 37
- Inorganic Ion Transport and Metabolism: 37, 25
- Arginine and proline metabolism: 34, 34
- Reactions with no subsystem: 24, 15
- Murein Recycling: 23, 12
- Valine, leucine, and isoleucine metabolism: 22, 21
- Purine and Pyrimidine Biosynthesis: 22, 24
- Methionine Metabolism: 20, 13
- Glycolysis / Gluconeogenesis: 20, 34
- Tyrosine, Tryptophan, and Phenylalanine Metabolism: 19, 21
- Oxidative Phosphorylation: 19, 39
- Histidine metabolism: 16, 18
- Carbohydrates and related molecules: 15, 8
- Folate Metabolism: 14, 12
- Threonine and Lysine Metabolism: 13, 19
- Citric Acid Cycle: 12, 20
- Membrane Metabolism: 12, 2
- Transport, Outer Membrane: 11, 1
- Pyruvate metabolism: 11, 10
- Murein Biosynthesis: 11, 7
- Cysteine Metabolism: 11, 18
- Fatty Acid Metabolism: 10, 6
- Pentose phosphate pathway: 10, 15
- Nitrogen metabolism: 9, 8
- Glycine and Serine Metabolism: 9, 14
- Redox Metabolism: 8, 11
- Amino acids and related molecules: 8, 7
- Tyrosine metabolism: 7, 6
- Vitamins and Cofactor Biosynthesis: 7, 5
- Alanine and Aspartate Metabolism: 7, 10
- Aromatic Compound degradation: 7, 3
- Anaplerotic Reactions: 7, 9
- PHAs Metabolism: 6, 1
- Aromatic Compounds Degradation, B Ketoadipate pathway: 6, 7
- 4 hydroxyphenylacetate catabolism: 6, 4
- Lysine metabolism: 6, 4
- Fatty acid activation: 6, 9
- Lipids: 5, 4
- Sulfur metabolism: 5, 3
- Polyprenyl Metabolism: 5, 2
- Valine, leucine and isoleucine degradation: 5, 2
- Glutamate metabolism: 5, 9
- TCA cycle: 4, 6
- Phosphate and sulfur: 4, 1
- Galactose metabolism: 4, 1
- Central Metabolism: 4, 4
- Glyoxylate Metabolism: 4, 4
- Lipopolysaccharide Biosynthesis / Recycling: 4, 0
- Fatty Acid Degradation: 3, 8
- Propanoate metabolism: 3, 9
- Butanoate metabolism: 3, 3
- Nucleotide Metabolism: 3, 3
- Methylglyoxal Metabolism: 3, 6
- Other Amino Acid Metabolism: 3, 4
- Glycine, serine and threonine metabolism: 3, 4
- Starch and sucrose metabolism: 3, 4
- Pyrimidine metabolism: 3, 2
- Fructose and mannose metabolism: 3, 3
- Membrane bioenergetics: 3, 1
- Glucan Metabolism: 3, 1
- Glyoxylate and dicarboxylate metabolism: 3, 4
- Glycine, serine, alanine, and threonine metabolism: 3, 3
- Pentose and glucuronate interconversions: 3, 3
- Glycolysis: 2, 2
- Purine synthesis: 2, 1
- Amino Acid Metabolism: 2, 3
- Glycerolipid metabolism: 2, 2
- Purine metabolism: 2, 1
- Cellulose Metabolism: 2, 1
- Riboflavin metabolism: 2, 2
- Photosynthesis: 2, 1
- Putative Transporters: 2, 1
- Channel-type facilitator: 2, 7
- Laminarine Metabolism: 2, 2
- Mannitol Metabolism: 2, 1
- NAD Metabolism: 2, 1
- Biomass and maintenance functions: 2, 3
- Gluconeogenesis: 2, 3
- Cofactor Metabolism: 2, 2
- Benzoate degradation: 1, 2
- Aminosugars metabolism: 1, 1
- Transport of unknown mechanism: 1, 0
- Thiamine metabolism: 1, 1
- IMP Biosynthesis: 1, 3
- Ubiquinone Biosynthesis: 1, 1
- Alternate Carbon and Nitrogen source, Amines and Polyamines Metabolism: 1, 1
- Folate biosynthesis: 1, 0
- UTP/CTP de novo Synthesis: 1, 1
- Phenylacetyl-CoA pathway: 1, 4
- Methane metabolism: 1, 2
- Wood Ljungadhl Pathway: 1, 2
- Respiratory chain: 1, 2
- One carbon pool by folate: 1, 1
- Calvin cycle/Pentose phosphate pathway: 1, 0
- Terpenoid backbone biosynthesis: 1, 1
- Inositol phosphate metabolism: 1, 2
- 1 2 Propanediol Catabolism: 1, 1
- Inositol Metabolism: 1, 1
- Nicotinate and nicotinamide metabolism: 1, 1
- Other: 1, 0
- Photorespiration/Glyoxylate Degredation: 1, 1
- Aromatic Acid Breakdown: 1, 1
- Phenylalanine metabolism: 1, 5
- Respiration: 1, 1
- CoA Biosynthesis: 1, 1
- Vitamin B6 metabolism: 1, 2
- Pyridoxine Metabolism: 1, 1
- ATP-driven transport: 1, 3
- Nucleotides: 1, 2
- Secondary transporters: 1, 1
- Oxidoreduction of electron transfer metabolites: 1, 1
- Energy Metabolism: 1, 1
- Cofactor and Prosthetic Group Metabolism: 1, 3
- Tryptophan metabolism: 1, 3
- Aminosugar metabolism: 1, 2

Biomass reaction Biomass reaction: 0.000215957 10-Formyltetrahydrofolate + 0.497466 L-Alanine + 0.000215957 S-Adenosyl-L-methionine + 0.286451 L-Arginine + 0.233442 L-Asparagine + 0.233442 L-Aspartate + 52.4155 ATP + 0.00504062 Calcium + 0.00504062 Chloride + 0.000557809 Coenzyme A + 9.68419e-05 Co2+ + 0.129292 CTP + 0.000686609 Cu2+ + 0.0886878 L-Cysteine + 0.0253397 DATP + 0.0261638 DCTP + 0.0261638 DGTP + 0.0253397 DTTP + 0.000215957 Flavin adenine dinucleotide oxidized + 0.00650293 Fe2+ + 0.00756142 Fe3+ + 0.254849 L-Glutamine + 0.254849 L-Glutamate + 0.59329 Glycine + 0.208303 GTP + 47.0666 H2O + 0.0917461 L-Histidine + 0.281354 L-Isoleucine + 0.189029 Potassium + 0.436303 L-Leucine + 0.332324 L-Lysine + 0.148832 L-Methionine + 0.00840103 Magnesium + 0.000215957 5,10-Methylenetetrahydrofolate + 0.000669178 Mn2+ + 9.68419e-05 Menaquinol 8 + 0.00177318 Nicotinamide adenine dinucleotide + 0.000432883 Nicotinamide adenine dinucleotide phosphate + 0.179414 L-Phenylalanine + 0.214074 L-Proline + 0.000215957 Pyridoxal 5'-phosphate + 0.000215957 Riboflavin + 0.208977 L-Serine + 0.004201 Sulfate + 0.000215957 5,6,7,8-Tetrahydrofolate + 0.000215957 Thiamine diphosphate + 0.245675 L-Threonine + 0.0550478 L-Tryptophan + 0.133541 L-Tyrosine + 0.0968419 Undecaprenyl-diphospho-N-acetylmuramoyl-(N-acetylglucosamine)-L-ala-D-glu-meso-2,6-diaminopimeloyl-D-ala-D-ala + 0.139553 UTP + 0.409798 L-Valine + 0.000330231 Zinc => 52.2462 ADP + 52.2462 H+ + 52.242 Phosphate + 0.749462 Diphosphate